A KEGG organism pathway
Organism: Kosakonia calanthes (Prokaryotes > Bacteria > Enterobacteria > Kosakonia)
Projected from a reference pathway through KEGG orthologs, so not all of it need apply to this organism.
Only part of this genome's gene assignments is listed here.

Genes
  rnc (AAEY27_06080): ribonuclease III [K03685; EC 3.1.26.3]
  orn (AAEY27_19945): oligoribonuclease [K13288; EC 3.1.-.-]

The pathway described above: Ribosome biogenesis in eukaryotes - Kosakonia calanthes
KEGG pathway kca03008
Class: Genetic Information Processing > Translation
